Jasmonic acid signaling

Organism: Prunus persica
Source: Plant Reactome R-PPE-6787011

Inferred computationally, by protein orthology, from the curated rice pathway; names of forms and residue numbers follow that pathway's proteins.

Parent pathway: Hormone signaling, transport, and metabolism

Steps (the source gives no order; links and order are inferred where one step's product is used by another):

Step 1. JAZ/MYC binds NINJA
Inputs: JAZ/MYC complex + NINJA
Outputs: JAZ/MYC/NINJA complex
Compartment: nucleoplasm
Where:
  JAZ/MYC complex = complex of Ghost homologue of JAZ, MYC like
  MYC like = any of Homologues of MYC like (OS01G0235700), LOC18777327
  Homologues of MYC like (OS01G0235700) = any of LOC18786395, LOC18766462
  NINJA = any of LOC18793844, LOC18771850
  JAZ/MYC/NINJA complex = complex of JAZ/MYC complex, NINJA
Next: step 2

Step 2. JAZ/MYC/NINJA binds TPL
Inputs: JAZ/MYC/NINJA complex + TPL
Outputs: JAZ/MYC/NINJA/TPL complex
Compartment: nucleoplasm
Where:
  TPL = any of Homologues of TPL/TPR1 (Os01g0254100), LOC18786865
  Homologues of TPL/TPR1 (Os01g0254100) = any of LOC18775545, LOC18789802
  JAZ/MYC/NINJA/TPL complex = complex of JAZ/MYC/NINJA complex, TPL
Next: step 3

Step 3. JAZ/MYC/NINJA/TPL binds HDA19
Inputs: JAZ/MYC/NINJA/TPL complex + HDA19 like
Outputs: JAZ/MYC/NINJA/TPL - HDA19
Compartment: nucleoplasm
Where:
  HDA19 like = any of LOC18766630, LOC18777601
  JAZ/MYC/NINJA/TPL - HDA19 = complex of JAZ/MYC/NINJA/TPL complex, HDA19 like
Next: step 4

Step 4. MYC induced transcription of JA induced genes
Inputs: MYC like
Outputs: MYC induced transcription
Compartment: nucleoplasm
Inhibited by: JAZ/MYC/NINJA/TPL - HDA19

Step 5. Jasmonate conjugation
Inputs: (-)-jasmonate + ATP + L-Ile
Outputs: Jasmonyl-isoleucine + AMP + PPi
Compartment: cytosol
Catalyst: Jasmonyl-isoleucine synthetase, ligase activity, forming carbon-nitrogen bonds (EC 6.3)
Where:
  L-Ile = L-isoleucine zwitterion
  Jasmonyl-isoleucine = (-)-Jasmonoyl-L-isoleucine
  Jasmonyl-isoleucine synthetase = any of LOC18784809, LOC18767470
Next: step 6

Step 6. COI1 binds JA-Ile conjugate
Inputs: LOC18785811 [cytosol] + Jasmonyl-isoleucine [cytosol]
Outputs: COI1 bound to JA-Ile [cytoplasm]
Where:
  COI1 bound to JA-Ile = complex of jasmonoyl-isoleucine, LOC18785811
  jasmonoyl-isoleucine = (-)-Jasmonoyl-L-isoleucine

Step 7. Transcription of OsOPR
Inputs: LOC18771540
Outputs: Transcription of OsOPR
Compartment: nucleoplasm
Positive regulators: MYC like
Inhibited by: JAZ/MYC complex

Step 8. Transcription of PDF 2.1 like
Outputs: PDF 2.1 Like
Compartment: nucleoplasm
Positive regulators: Homologues of ORA59/ERF Like (Os03g0150200)
Where:
  PDF 2.1 Like = any of Homologues of PDF2.1 Like (Os03g0130300), LOC18790304
  Homologues of PDF2.1 Like (Os03g0130300) = any of LOC18770280, LOC18771253, LOC18769843, LOC18769896, LOC18769967, LOC18771003, PRUPE_1G341700, LOC18789064, LOC18769976
  Homologues of ORA59/ERF Like (Os03g0150200) = any of LOC18767894, LOC18790189

Step 9. SLR1 (Os03g0707600) [cytosol] Transcription repression by SLR1 [nucleoplasm]
Inputs: LOC18790195 [cytosol]
Outputs: Transcription repression by SLR1 [nucleoplasm]

Step 10. ORA59/ERF Like [nucleoplasm] upregulation of ERF [nucleoplasm]
Inputs: Homologues of ORA59/ERF Like (Os03g0150200)
Outputs: upregulation of ERF
Compartment: nucleoplasm

Participating genes (27): LOC18766462, LOC18766630, LOC18767470, LOC18767894, LOC18769843, LOC18769896, LOC18769967, LOC18769976, LOC18770280, LOC18771003, LOC18771253, LOC18771540, LOC18771850, LOC18775545, LOC18777327, LOC18777601, LOC18784809, LOC18785811, LOC18786395, LOC18786865, LOC18789064, LOC18789802, LOC18790189, LOC18790195, LOC18790304, LOC18793844, PRUPE_1G341700